Base excision repair - Cricetulus griseus (Chinese hamster)
KEGG pathway cge03410
Organism: Cricetulus griseus (Chinese hamster) (Eukaryotes > Animals > Mammals > Rodents)
The steps and any description are KEGG's general ones. This genome's genes are matched to them by orthology.
Class: Genetic Information Processing > Replication and repair

Base excision repair (BER) is the predominant DNA damage repair pathway for the processing of small base lesions, derived from oxidation and alkylation damages. BER is normally defined as DNA repair initiated by lesion-specific DNA glycosylases and completed by either of the two sub-pathways: short-patch BER where only one nucleotide is replaced and long-patch BER where 2-13 nucleotides are replaced. Each sub-pathway of BER relies on the formation of protein complexes that assemble at the site of the DNA lesion and facilitate repair in a coordinated fashion. This process of complex formation appears to provide an increase in specificity and efficiency to the BER pathway, thereby facilitating the maintenance of genome integrity by preventing the accumulation of highly toxic repair intermediates.

Genes
* Pole (100774671): DNA polymerase epsilon catalytic subunit A isoform X2 [K02324; EC 2.7.7.7]
* Pole2 (100754280): DNA polymerase epsilon subunit 2 isoform X1 [K02325; EC 2.7.7.7]
* Pole3 (100752018): DNA polymerase epsilon subunit 3 [K02326; EC 2.7.7.7]
* Pold1 (100773935): DNA polymerase delta catalytic subunit isoform X2 [K02327; EC 2.7.7.7]
* Pold2 (100762815): DNA polymerase delta subunit 2 isoform X1 [K02328]
* Polb (100774965): DNA polymerase beta [K02330; EC 2.7.7.7, 4.2.99.-]
* Polg (100755501): DNA polymerase subunit gamma-1 isoform X1 [K02332; EC 2.7.7.7]
* Polg2 (100774291): DNA polymerase subunit gamma-2, mitochondrial isoform X2 [K02333]
* Pold3 (100756090): DNA polymerase delta subunit 3 isoform X1 [K03504]
* Pold4 (100761682): DNA polymerase delta subunit 4 isoform X1 [K03505]
* 103163165: LOW QUALITY PROTEIN: DNA polymerase epsilon subunit 4 [K03506; EC 2.7.7.7]
* Poll (100751096): DNA polymerase lambda isoform X1 [K03512; EC 2.7.7.7, 4.2.99.-]
* Mutyh (100752384): adenine DNA glycosylase isoform X1 [K03575; EC 3.2.2.31]
* Ung (100753421): uracil-DNA glycosylase isoform X2 [K03648; EC 3.2.2.27]
* Mpg (100758892): DNA-3-methyladenine glycosylase [K03652; EC 3.2.2.21]
* Ogg1 (100774353): N-glycosylase/DNA lyase isoform X1 [K03660; EC 3.2.2.-, 4.2.99.18]
* Fen1 (100756103): flap endonuclease 1 isoform X2 [K04799; EC 3.1.-.-]
* Pcna (100689335): proliferating cell nuclear antigen [K04802]
* 100768360: proliferating cell nuclear antigen-like [K04802]
* Parg (100769150): poly(ADP-ribose) glycohydrolase isoform X1 [K07759; EC 3.2.1.143]
* Pnkp (100767996): bifunctional polynucleotide phosphatase/kinase isoform X1 [K08073; EC 3.1.3.32, 2.7.1.78]
* Neil1 (100762109): endonuclease 8-like 1 isoform X1 [K10567; EC 3.2.2.-, 4.2.99.18]
* Neil2 (100756411): endonuclease 8-like 2 [K10568; EC 3.2.2.-, 4.2.99.18]
* Neil3 (100753722): endonuclease 8-like 3 isoform X1 [K10569; EC 3.2.2.-, 4.2.99.18]
* Lig1 (100767365): DNA ligase 1 isoform X2 [K10747; EC 6.5.1.1, 6.5.1.6, 6.5.1.7]
* Rfc1 (100753096): replication factor C subunit 1 isoform X1 [K10754]
* Rfc4 (100763988): replication factor C subunit 4 [K10755]
* Rfc2 (100770063): replication factor C subunit 2 isoform X6 [K10755]
* Rfc5 (100753174): replication factor C subunit 5 isoform X1 [K10756]
* Rfc3 (100768752): replication factor C subunit 3 [K10756]
* Apex1 (100689281): DNA-(apurinic or apyrimidinic site) lyase [K10771; EC 3.1.11.2]
* Nthl1 (100755553): endonuclease III-like protein 1 isoform X1 [K10773; EC 3.2.2.-, 4.2.99.18]
* Lig3 (100765011): DNA ligase 3 isoform X1 [K10776; EC 6.5.1.1]
* Parp3 (100764843): protein mono-ADP-ribosyltransferase PARP3 isoform X1 [K10798; EC 2.4.2.-]
* Parp4 (100765231): protein mono-ADP-ribosyltransferase PARP4 isoform X2 [K10798; EC 2.4.2.-]
* Smug1 (100770488): single-strand selective monofunctional uracil DNA glycosylase isoform X1 [K10800; EC 3.2.2.-]
* Mbd4 (100772468): methyl-CpG-binding domain protein 4 isoform X1 [K10801; EC 3.2.2.-]
* 100751631: high mobility group protein B1-like [K10802]
* Hmgb1 (100754755): high mobility group protein B1 isoform X2 [K10802]
* 100761755: high mobility group protein B1-like [K10802]
* 113836333: high mobility group protein B1-like [K10802]
* Xrcc1 (100689414): DNA repair protein XRCC1 [K10803]
* Tdp1 (100769476): tyrosyl-DNA phosphodiesterase 1 [K10862; EC 3.1.4.-]
* Aptx (100774231): aprataxin [K10863; EC 3.6.1.70, 3.6.1.71, 3.6.1.72]
* Adprs (100762798): ADP-ribose glycohydrolase ARH3 isoform X2 [K11687; EC 3.2.1.143]
* 100752484: LOW QUALITY PROTEIN: G/T mismatch-specific thymine DNA glycosylase isoform X2 [K20813; EC 3.2.2.29]
* 100771878: LOW QUALITY PROTEIN: G/T mismatch-specific thymine DNA glycosylase isoform X2 [K20813; EC 3.2.2.29]
* Tdg (100772748): G/T mismatch-specific thymine DNA glycosylase isoform X2 [K20813; EC 3.2.2.29]
* Parp1 (100689463): poly [ADP-ribose] polymerase 1 [K24070; EC 2.4.2.30]
* Parp2 (100753655): poly [ADP-ribose] polymerase 2 isoform X1 [K28005; EC 2.4.2.30]
